Organism: Amycolatopsis pretoriensis. Proteins placed by automatic annotation (unreviewed entries).

Other members. Genes: SAMN05421837_103915 (A0A1H5QQ79)

Pathway: protein glycosylation (protein modification) in Amycolatopsis pretoriensis.
